Purine nucleoside salvage in Methylobacillus flagellatus KT

Class: Purine metabolism. Proteins placed by automatic annotation (unreviewed entries).

Member: purine-nucleoside phosphorylase (EC 2.4.2.1). Genes: Mfla_1467 (Q1H1A2)
  a purine D-ribonucleoside + phosphate = a purine nucleobase + alpha-D-ribose 1-phosphate [RHEA:19805]
